# Biosynthesis of various plant secondary metabolites - Corynebacterium riegelii
KEGG pathway crie00999
Organism: Corynebacterium riegelii (Prokaryotes > Bacteria > Actinomycetota > Corynebacterium)
The steps and any description are KEGG's general ones. This genome's genes are matched to them by orthology.
Only part of this genome's gene assignments is listed here.
Class: Metabolism > Biosynthesis of other secondary metabolites

Reactions
* L-Methionine => S-Adenosyl-L-methionine. Orthophosphate + Diphosphate + S-Adenosyl-L-methionine <=> ATP + L-Methionine + H2O (R00177, EC 2.5.1.6). Catalysed by S-adenosylmethionine synthetase: AK829_03055.
